Pathway: Caprolactam degradation - Arthrobacter jiangjiafuii
KEGG pathway ajg00930
Organism: Arthrobacter jiangjiafuii (Prokaryotes > Bacteria > Actinomycetota > Arthrobacter)
Derived from the reference map by orthology, which does not show that the pathway is active here.
Class: Metabolism > Xenobiotics biodegradation and metabolism

[Reactions]
epsilon-Caprolactone => 6-Hydroxyhexanoic acid. epsilon-Caprolactone + H2O <=> 6-Hydroxyhexanoic acid (R03751, EC 3.1.1.17). Catalysed by gluconolactonase: KKR91_15845.
5-Carboxy-2-pentenoyl-CoA => (3S)-3-Hydroxyadipyl-CoA. 5-Carboxy-2-pentenoyl-CoA + H2O <=> (3S)-3-Hydroxyadipyl-CoA (R06942, EC 4.2.1.17). Catalysed by enoyl-CoA hydratase: KKR91_09735.
